A KEGG organism pathway
Organism: Vibrio tarriae (Prokaryotes > Bacteria > other Gammaproteobacteria > Vibrio)
Genes are placed on KEGG's reference pathway by orthology. The organism may not use every step.

Reactions
L-Aspartate => 4-Phospho-L-aspartate. ATP + L-Aspartate <=> ADP + 4-Phospho-L-aspartate (R00480, EC 2.7.2.4). Catalysed by aspartate kinase: CEQ48_16135, CEQ48_16995; bifunctional aspartokinase / homoserine dehydrogenase 1: CEQ48_07200; bifunctional aspartokinase / homoserine dehydrogenase 2: metL (CEQ48_05620).
Sulfate => Adenylyl sulfate. ATP + Sulfate <=> Diphosphate + Adenylyl sulfate (R00529, EC 2.7.7.4). Catalysed by sulfate adenylyltransferase subunit 1: CEQ48_06225; sulfate adenylyltransferase subunit 2: CEQ48_06220.
Pyruvate + L-Aspartate 4-semialdehyde => (2S,4S)-4-Hydroxy-2,3,4,5-tetrahydrodipicolinate. L-Aspartate 4-semialdehyde + Pyruvate <=> (2S,4S)-4-Hydroxy-2,3,4,5-tetrahydrodipicolinate + H2O (R10147, EC 4.3.3.7). Catalysed by 4-hydroxy-tetrahydrodipicolinate synthase: CEQ48_08210.
(2S,4S)-4-Hydroxy-2,3,4,5-tetrahydrodipicolinate => 2,3,4,5-Tetrahydrodipicolinate. 2,3,4,5-Tetrahydrodipicolinate + NAD+ + H2O <=> (2S,4S)-4-Hydroxy-2,3,4,5-tetrahydrodipicolinate + NADH + H+ (R04198, EC 1.17.1.8). Catalysed by 4-hydroxy-tetrahydrodipicolinate reductase: CEQ48_07070.
(2S,4S)-4-Hydroxy-2,3,4,5-tetrahydrodipicolinate => 2,3,4,5-Tetrahydrodipicolinate. 2,3,4,5-Tetrahydrodipicolinate + NADP+ + H2O <=> (2S,4S)-4-Hydroxy-2,3,4,5-tetrahydrodipicolinate + NADPH + H+ (R04199, EC 1.17.1.8). Catalysed by 4-hydroxy-tetrahydrodipicolinate reductase: CEQ48_07070.

Other genes on the map
CEQ48_08440: Aspartate-semialdehyde dehydrogenase 2 [K00133; EC 1.2.1.11]
asd (CEQ48_08785): Aspartate-semialdehyde dehydrogenase 1 [K00133; EC 1.2.1.11]

Compounds on the reference map, across all species
S-Adenosyl-L-methionine; Pyruvate; L-Aspartate; Sulfate; L-Arginine; L-Serine; L-Tyrosine; L-Threonine; Adenylyl sulfate; L-Aspartate 4-semialdehyde; Isonocardicin A; 3-(4-Hydroxyphenyl)pyruvate; Nocardicin E; Nocardicin A; 4-Phospho-L-aspartate; (S)-4-Hydroxymandelate; 4-Hydroxyphenylglyoxylate; 2,3,4,5-Tetrahydrodipicolinate; N-Acetyl-L-2-amino-6-oxopimelate; L-4-Hydroxyphenylglycine; SQ 26180; Nocardicin C; Isonocardicin C; Nocardicin G; (2S,4S)-4-Hydroxy-2,3,4,5-tetrahydrodipicolinate; C20911; C20912; C20913; C20914; C20915; C20916; Tabtoxin; Tabtoxinine-beta-lactam; Isotabtoxin; Tabtoxinine-delta-lactam; N1-Acetyl-tabtoxinine-beta-lactam; Sulfazecin; MM 42842; 3alpha-Hydroxy-3-aminoacylmonobactamic acid

Name of this pathway: Monobactam biosynthesis - Vibrio tarriae
KEGG pathway vti00261
Class: Metabolism > Biosynthesis of other secondary metabolites

Monobactams are beta-lactam antibiotics containing a monocyclic beta-lactam nucleus, which is structurally different from penicillin and cephalosporin core structures with another fused ring. This diagram shows biosynthesis of nocardicin A, a naturally occurring monobactam, via the pentapeptide formed by condensation of L-4-hydroxyphenylglycine (L-pHPG), L-arginine and L-serine. Other naturally occurring monobactams are also shown but the biosynthetic pathway is not yet fully characterized. Sulfazecin and other 3-aminomonobactamic acid derivatives are derived from serine or threonine, and tabtoxinine-beta-lactam is a phytotoxin. Aztreonam, a synthetic monobactam originally isolated as SQ 26,180 from Chromobacterium violaceum, is the first clinically used monobactam.

Related pathways
Alanine, aspartate and glutamate metabolism; Glycine, serine and threonine metabolism; Lysine biosynthesis; Phenylalanine, tyrosine and tryptophan biosynthesis
